RNA processing > organelle machinery > pre-mRNA splicing > mitochondrial RNA splicing > splicing factor (ABO5)
Hordeum vulgare, MapMan bin assignment (PLAZA 5.0)

Identifier: 16.11.4.2.3
Parent bin: RNA processing > organelle machinery > pre-mRNA splicing > mitochondrial RNA splicing

Genes assigned to this bin (1):
- Horvu_MOREX_6H01G265000
